A KEGG organism pathway
Organism: Centruroides sculpturatus (bark scorpion) (Eukaryotes > Animals > other Arthropods > Chelicerates)
Projected from a reference pathway through KEGG orthologs, so not all of it need apply to this organism.

Reaction sequence 1:
Step 1: Pyruvate + Thiamin diphosphate => 2-(alpha-Hydroxyethyl)thiamine diphosphate. Pyruvate + Thiamin diphosphate <=> 2-(alpha-Hydroxyethyl)thiamine diphosphate + CO2 (R00014, EC 1.2.4.1). Catalysed by pyruvate dehydrogenase E1 component subunit alpha: 111623137, 111623139, 111623146; pyruvate dehydrogenase E1 component subunit beta: Pdhb (111612625).
Step 2: 2-(alpha-Hydroxyethyl)thiamine diphosphate + Enzyme N6-(lipoyl)lysine <=> [Dihydrolipoyllysine-residue acetyltransferase] S-acetyldihydrolipoyllysine + Thiamin diphosphate (R03270, EC 1.2.4.1). Catalysed by pyruvate dehydrogenase E1 component subunit alpha: 111623137, 111623139, 111623146; pyruvate dehydrogenase E1 component subunit beta: Pdhb.
Step 3: [Dihydrolipoyllysine-residue acetyltransferase] S-acetyldihydrolipoyllysine => Acetyl-CoA + Enzyme N6-(dihydrolipoyl)lysine. Acetyl-CoA + Enzyme N6-(dihydrolipoyl)lysine <=> CoA + [Dihydrolipoyllysine-residue acetyltransferase] S-acetyldihydrolipoyllysine (R02569, EC 2.3.1.12). Catalysed by pyruvate dehydrogenase E2 component (dihydrolipoyllysine-residue acetyltransferase): 111635704.
* Alternative to steps 1-3: Pyruvate => Acetyl-CoA. Pyruvate + CoA + NAD+ <=> Acetyl-CoA + CO2 + NADH + H+ (R00209, EC 1.2.1.104). Catalysed by pyruvate dehydrogenase E1 component subunit alpha: 111623137, 111623139, 111623146; pyruvate dehydrogenase E1 component subunit beta: Pdhb; dihydrolipoyl dehydrogenase: 111613615, 111614154, 111615735; pyruvate dehydrogenase E2 component (dihydrolipoyllysine-residue acetyltransferase): 111635704.
Step 4: Enzyme N6-(dihydrolipoyl)lysine <=> Enzyme N6-(lipoyl)lysine. Enzyme N6-(dihydrolipoyl)lysine + NAD+ <=> Enzyme N6-(lipoyl)lysine + NADH + H+ (R07618, EC 1.8.1.4). Catalysed by dihydrolipoyl dehydrogenase: 111613615, 111614154, 111615735.

Reaction sequence 2:
Step 1: Glycine + Lipoylprotein <=> [Protein]-S8-aminomethyldihydrolipoyllysine + CO2 (R03425, EC 1.4.4.2). Catalysed by glycine cleavage system P protein (glycine dehydrogenase): 111626561.
Step 2: [Protein]-S8-aminomethyldihydrolipoyllysine + Tetrahydrofolate <=> Dihydrolipoylprotein + 5,10-Methylenetetrahydrofolate + Ammonia (R04125, EC 2.1.2.10). Catalysed by glycine cleavage system T protein (aminomethyltransferase): 111621127.
Step 3: Dihydrolipoylprotein <=> Lipoylprotein. Dihydrolipoylprotein + NAD+ <=> Lipoylprotein + NADH + H+ (R03815, EC 1.8.1.4). Catalysed by dihydrolipoyl dehydrogenase: 111613615, 111614154, 111615735.
Step 4: From the substrate of step 2: Glycine + Tetrahydrofolate => Ammonia + 5,10-Methylenetetrahydrofolate. Glycine + Tetrahydrofolate + NAD+ <=> 5,10-Methylenetetrahydrofolate + Ammonia + CO2 + NADH + H+ (R01221, EC 1.4.1.27). Catalysed by glycine cleavage system P protein (glycine dehydrogenase): 111626561; dihydrolipoyl dehydrogenase: 111613615, 111614154, 111615735; glycine cleavage system T protein (aminomethyltransferase): 111621127; glycine cleavage system H protein: ppl (111630934).

Reaction sequence 3:
Step 1: Octanoyl-[acp] => [Glycine cleavage system H]-N6-octanoyl-L-lysine. Octanoyl-[acp] + Glycine cleavage system H <=> [Glycine cleavage system H]-N6-octanoyl-L-lysine + Acyl-carrier protein (R12428, EC 2.3.1.181). Catalysed by lipoyl(octanoyl) transferase 2: Lipt2 (111624803).
Step 2: [Glycine cleavage system H]-N6-octanoyl-L-lysine => Dihydrolipoylprotein. [Glycine cleavage system H]-N6-octanoyl-L-lysine + [Fe-S] cluster scaffold protein carrying a [4Fe-4S]2+ cluster + 2 S-Adenosyl-L-methionine + 2 Reduced [2Fe-2S] ferredoxin + 8 H+ <=> Dihydrolipoylprotein + [Fe-S] cluster scaffold protein + 2 Hydrogen sulfide + 4 Fe2+ + 2 L-Methionine + 2 5'-Deoxyadenosine + 2 Oxidized [2Fe-2S] ferredoxin (R12424, EC 2.8.1.8). Catalysed by lipoyl synthase: Las (111639604).
Step 3: Dihydrolipoylprotein => Enzyme N6-(dihydrolipoyl)lysine. Dihydrolipoylprotein + Lipoyl-carrier protein E2 <=> Glycine cleavage system H + Enzyme N6-(dihydrolipoyl)lysine (R12432, EC 2.3.1.204). Catalysed by lipoyltransferase 1: 111636001.

Reaction sequence 4:
Step 1: Octanoyl-[acp] => [Lipoyl-carrier protein E2]-N6-octanoyl-L-lysine. Octanoyl-[acp] + Lipoyl-carrier protein E2 <=> [Lipoyl-carrier protein E2]-N6-octanoyl-L-lysine + Acyl-carrier protein (R12427, EC 2.3.1.181). Catalysed by lipoyltransferase 1: 111636001.
Step 2: [Lipoyl-carrier protein E2]-N6-octanoyl-L-lysine => Enzyme N6-(dihydrolipoyl)lysine. [Lipoyl-carrier protein E2]-N6-octanoyl-L-lysine + [Fe-S] cluster scaffold protein carrying a [4Fe-4S]2+ cluster + 2 S-Adenosyl-L-methionine + 2 Reduced [2Fe-2S] ferredoxin + 8 H+ <=> Enzyme N6-(dihydrolipoyl)lysine + [Fe-S] cluster scaffold protein + 2 Hydrogen sulfide + 4 Fe2+ + 2 L-Methionine + 2 5'-Deoxyadenosine + 2 Oxidized [2Fe-2S] ferredoxin (R12423, EC 2.8.1.8). Catalysed by lipoyl synthase: Las.
Step 3: From the substrate of step 1: Octanoyl-[acp] => [Glycine cleavage system H]-N6-octanoyl-L-lysine. Reaction R12428 (Lipt2), as in step 1 of reaction sequence 3.
Step 4: [Glycine cleavage system H]-N6-octanoyl-L-lysine => Dihydrolipoylprotein. Reaction R12424 (Las), as in step 2 of reaction sequence 3.

Further reactions:
* Links Enzyme N6-(dihydrolipoyl)lysine + 2-Methylpropanoyl-CoA and [Dihydrolipoyllysine-residue (2-methylpropanoyl)transferase] S-(2-methylpropanoyl)dihydrolipoyllysine. 2-Methylpropanoyl-CoA + Enzyme N6-(dihydrolipoyl)lysine <=> CoA + [Dihydrolipoyllysine-residue (2-methylpropanoyl)transferase] S-(2-methylpropanoyl)dihydrolipoyllysine (R02662, EC 2.3.1.168). Catalysed by 2-oxoisovalerate dehydrogenase E2 component (dihydrolipoyl transacylase): Dbct (111639451).
* Links Enzyme N6-(dihydrolipoyl)lysine + (S)-2-Methylbutanoyl-CoA and [Dihydrolipoyllysine-residue (2-methylpropanoyl)transferase] S-(2-methylbutanoyl)dihydrolipoyllysine. (S)-2-Methylbutanoyl-CoA + Enzyme N6-(dihydrolipoyl)lysine <=> CoA + [Dihydrolipoyllysine-residue (2-methylpropanoyl)transferase] S-(2-methylbutanoyl)dihydrolipoyllysine (R03174, EC 2.3.1.168). Catalysed by 2-oxoisovalerate dehydrogenase E2 component (dihydrolipoyl transacylase): Dbct.
* Links Enzyme N6-(dihydrolipoyl)lysine + 3-Methylbutanoyl-CoA and [Dihydrolipoyllysine-residue (2-methylpropanoyl)transferase] S-(3-methylbutanoyl)dihydrolipoyllysine. 3-Methylbutanoyl-CoA + Enzyme N6-(dihydrolipoyl)lysine <=> CoA + [Dihydrolipoyllysine-residue (2-methylpropanoyl)transferase] S-(3-methylbutanoyl)dihydrolipoyllysine (R04097, EC 2.3.1.168). Catalysed by 2-oxoisovalerate dehydrogenase E2 component (dihydrolipoyl transacylase): Dbct.
* 2-Oxoglutarate + Thiamin diphosphate => 3-Carboxy-1-hydroxypropyl-ThPP. 2-Oxoglutarate + Thiamin diphosphate <=> 3-Carboxy-1-hydroxypropyl-ThPP + CO2 (R00621, EC 1.2.4.2). Catalysed by 2-oxoglutarate dehydrogenase E1 component: Nc73EF (111633552).
* 3-Carboxy-1-hydroxypropyl-ThPP + Enzyme N6-(lipoyl)lysine <=> [Dihydrolipoyllysine-residue succinyltransferase] S-succinyldihydrolipoyllysine + Thiamin diphosphate (R03316, EC 1.2.4.2). Catalysed by 2-oxoglutarate dehydrogenase E1 component: Nc73EF.
* Links Thiamin diphosphate + 3-Methyl-2-oxobutanoic acid and 2-Methyl-1-hydroxypropyl-ThPP. 3-Methyl-2-oxobutanoic acid + Thiamin diphosphate <=> 2-Methyl-1-hydroxypropyl-ThPP + CO2 (R07599, EC 1.2.4.4). Catalysed by 2-oxoisovalerate dehydrogenase E1 component subunit alpha: BckdhA (111639232); 2-oxoisovalerate dehydrogenase E1 component subunit beta: 111628196.
* Links 2-Methyl-1-hydroxypropyl-ThPP + Enzyme N6-(lipoyl)lysine and Thiamin diphosphate + [Dihydrolipoyllysine-residue (2-methylpropanoyl)transferase] S-(2-methylpropanoyl)dihydrolipoyllysine. 2-Methyl-1-hydroxypropyl-ThPP + Enzyme N6-(lipoyl)lysine <=> [Dihydrolipoyllysine-residue (2-methylpropanoyl)transferase] S-(2-methylpropanoyl)dihydrolipoyllysine + Thiamin diphosphate (R07600, EC 1.2.4.4). Catalysed by 2-oxoisovalerate dehydrogenase E1 component subunit alpha: BckdhA; 2-oxoisovalerate dehydrogenase E1 component subunit beta: 111628196.
* Links Thiamin diphosphate + 4-Methyl-2-oxopentanoate and 3-Methyl-1-hydroxybutyl-ThPP. 4-Methyl-2-oxopentanoate + Thiamin diphosphate <=> 3-Methyl-1-hydroxybutyl-ThPP + CO2 (R07601, EC 1.2.4.4). Catalysed by 2-oxoisovalerate dehydrogenase E1 component subunit alpha: BckdhA; 2-oxoisovalerate dehydrogenase E1 component subunit beta: 111628196.
* Links 3-Methyl-1-hydroxybutyl-ThPP + Enzyme N6-(lipoyl)lysine and Thiamin diphosphate + [Dihydrolipoyllysine-residue (2-methylpropanoyl)transferase] S-(3-methylbutanoyl)dihydrolipoyllysine. 3-Methyl-1-hydroxybutyl-ThPP + Enzyme N6-(lipoyl)lysine <=> [Dihydrolipoyllysine-residue (2-methylpropanoyl)transferase] S-(3-methylbutanoyl)dihydrolipoyllysine + Thiamin diphosphate (R07602, EC 1.2.4.4). Catalysed by 2-oxoisovalerate dehydrogenase E1 component subunit alpha: BckdhA; 2-oxoisovalerate dehydrogenase E1 component subunit beta: 111628196.
* Links Thiamin diphosphate + (S)-3-Methyl-2-oxopentanoic acid and 2-Methyl-1-hydroxybutyl-ThPP. (S)-3-Methyl-2-oxopentanoic acid + Thiamin diphosphate <=> 2-Methyl-1-hydroxybutyl-ThPP + CO2 (R07603, EC 1.2.4.4). Catalysed by 2-oxoisovalerate dehydrogenase E1 component subunit alpha: BckdhA; 2-oxoisovalerate dehydrogenase E1 component subunit beta: 111628196.
* Links 2-Methyl-1-hydroxybutyl-ThPP + Enzyme N6-(lipoyl)lysine and Thiamin diphosphate + [Dihydrolipoyllysine-residue (2-methylpropanoyl)transferase] S-(2-methylbutanoyl)dihydrolipoyllysine. 2-Methyl-1-hydroxybutyl-ThPP + Enzyme N6-(lipoyl)lysine <=> [Dihydrolipoyllysine-residue (2-methylpropanoyl)transferase] S-(2-methylbutanoyl)dihydrolipoyllysine + Thiamin diphosphate (R07604, EC 1.2.4.4). Catalysed by 2-oxoisovalerate dehydrogenase E1 component subunit alpha: BckdhA; 2-oxoisovalerate dehydrogenase E1 component subunit beta: 111628196.
* Thiamin diphosphate + 2-Oxoadipate => 4-Carboxy-1-hydroxybutyryl-ThPP. 2-Oxoadipate + Thiamin diphosphate <=> 4-Carboxy-1-hydroxybutyryl-ThPP + CO2 (R13166, EC 1.2.4.-). Catalysed by 2-oxoadipate dehydrogenase E1 component: 111634585.
* 4-Carboxy-1-hydroxybutyryl-ThPP + Enzyme N6-(lipoyl)lysine <=> [Dihydrolipoyllysine-residue succinyltransferase] S-glutaryldihydrolipoyllysine + Thiamin diphosphate (R13167, EC 1.2.4.-). Catalysed by 2-oxoadipate dehydrogenase E1 component: 111634585.
* [Dihydrolipoyllysine-residue succinyltransferase] S-glutaryldihydrolipoyllysine => Enzyme N6-(dihydrolipoyl)lysine + Glutaryl-CoA. Glutaryl-CoA + Enzyme N6-(dihydrolipoyl)lysine <=> CoA + [Dihydrolipoyllysine-residue succinyltransferase] S-glutaryldihydrolipoyllysine (R02571, EC 2.3.1.61). Catalysed by 2-oxoglutarate dehydrogenase E2 component (dihydrolipoamide succinyltransferase): 111619531.
* [Dihydrolipoyllysine-residue succinyltransferase] S-succinyldihydrolipoyllysine => Succinyl-CoA + Enzyme N6-(dihydrolipoyl)lysine. Succinyl-CoA + Enzyme N6-(dihydrolipoyl)lysine <=> CoA + [Dihydrolipoyllysine-residue succinyltransferase] S-succinyldihydrolipoyllysine (R02570, EC 2.3.1.61). Catalysed by 2-oxoglutarate dehydrogenase E2 component (dihydrolipoamide succinyltransferase): 111619531.
* Lipoyl-AMP => Enzyme N6-(lipoyl)lysine. Lipoyl-AMP + Lipoyl-carrier protein E2 <=> Enzyme N6-(lipoyl)lysine + AMP (R12450). Catalysed by lipoyltransferase 1: 111636001.

Name of this pathway: Lipoic acid metabolism - Centruroides sculpturatus (bark scorpion)
KEGG pathway cscu00785
Class: Metabolism > Metabolism of cofactors and vitamins

Modules complete in this genome:
* Glycine cleavage system (M00621)
* Pyruvate oxidation, pyruvate => acetyl-CoA (M00307)
* Lipoic acid biosynthesis, eukaryotes, octanoyl-ACP => dihydrolipoyl-H (M00882)
* Lipoic acid biosynthesis, animals and bacteria, octanoyl-ACP => dihydrolipoyl-H => dihydrolipoyl-E2 (M00883)
